CMP-3-deoxy-D-manno-octulosonate biosynthesis in Halanaerobium hydrogeniformans

Class: Nucleotide-sugar biosynthesis. Proteins placed by automatic annotation (unreviewed entries).

Sub-pathway: CMP-3-deoxy-D-manno-octulosonate from 3-deoxy-D-manno-octulosonate and CTP
Step 1 of 1: 3-deoxy-manno-octulosonate cytidylyltransferase (EC 2.7.7.38). Genes: kdsB (Halsa_2135, E4RJY0)
  3-deoxy-alpha-D-manno-oct-2-ulosonate + CTP = CMP-3-deoxy-beta-D-manno-octulosonate + diphosphate [RHEA:23448]
